A KEGG organism pathway
Organism: Thiobacillus sedimenti (Prokaryotes > Bacteria > Betaproteobacteria > Thiobacillus)
Derived from the reference map by orthology, which does not show that the pathway is active here.
Only part of this genome's gene assignments is listed here.

## Reactions
D-Ribulose 1,5-bisphosphate => 2-Phosphoglycolate + 3-Phospho-D-glycerate. D-Ribulose 1,5-bisphosphate + Oxygen <=> 3-Phospho-D-glycerate + 2-Phosphoglycolate (R03140, EC 4.1.1.39). Catalysed by ribulose-bisphosphate carboxylase large chain: VA613_13920; ribulose-bisphosphate carboxylase small chain: VA613_13915.
2-Phosphoglycolate => Glycolate. 2-Phosphoglycolate + H2O <=> Glycolate + Orthophosphate (R01334, EC 3.1.3.18). Catalysed by phosphoglycolate phosphatase: VA613_05440.
Glycolate + Oxygen <=> Glyoxylate + Hydrogen peroxide (R00475, EC 1.1.3.15). Catalysed by glycolate dehydrogenase FAD-linked subunit: VA613_00250; glycolate dehydrogenase FAD-binding subunit: glcE (VA613_00245); glycolate dehydrogenase iron-sulfur subunit: glcF (VA613_00235).
Glycine => L-Serine. 5,10-Methylenetetrahydrofolate + Glycine + H2O <=> Tetrahydrofolate + L-Serine (R00945, EC 2.1.2.1). Catalysed by glycine hydroxymethyltransferase: glyA (VA613_11820).
Glycine => Ammonia. Glycine + Tetrahydrofolate + NAD+ <=> 5,10-Methylenetetrahydrofolate + Ammonia + CO2 + NADH + H+ (R01221, EC 1.4.1.27). Catalysed by glycine cleavage system P protein (glycine dehydrogenase) subunit 1: gcvPA (VA613_01060); glycine cleavage system T protein (aminomethyltransferase): gcvT (VA613_01070); glycine cleavage system H protein: gcvH (VA613_01065).
Acetyl-CoA + Oxaloacetate <=> Citrate. Citrate + CoA <=> Acetyl-CoA + H2O + Oxaloacetate (R00351, EC 2.3.3.1). Catalysed by citrate synthase: gltA (VA613_07425).
Formate <=> CO2. Formate + NAD+ <=> H+ + CO2 + NADH (R00519, EC 1.17.1.9). Catalysed by formate dehydrogenase major subunit: fdnG (VA613_05910); formate dehydrogenase iron-sulfur subunit: fdxH (VA613_05915).
Glycolate => Glyoxylate. Glycolate + Acceptor <=> Glyoxylate + Reduced acceptor (R00476, EC 1.1.99.14). Catalysed by glycolate dehydrogenase FAD-linked subunit: VA613_00250; glycolate dehydrogenase FAD-binding subunit: glcE; glycolate dehydrogenase iron-sulfur subunit: glcF.
L-Glutamate => L-Glutamine. ATP + L-Glutamate + Ammonia <=> ADP + Orthophosphate + L-Glutamine (R00253, EC 6.3.1.2). Catalysed by glutamine synthetase: glnA (VA613_13350).
Acetate => Acetyl-CoA. ATP + Acetate + CoA <=> AMP + Diphosphate + Acetyl-CoA (R00235, EC 6.2.1.1). Catalysed by acetyl-CoA synthetase: acs (VA613_02865).
N-Formylderivatives => Formate. 10-Formyltetrahydrofolate + H2O <=> Formate + Tetrahydrofolate (R00944, EC 3.5.1.10). Catalysed by formyltetrahydrofolate deformylase: purU (VA613_10900).

Name of this pathway: Glyoxylate and dicarboxylate metabolism - Thiobacillus sedimenti
KEGG pathway tsw00630
Class: Metabolism > Carbohydrate metabolism
